Organism: Chenopodium quinoa
Source: MapMan bin assignment (PLAZA 5.0)

Component RRP40 (2):
LOC110700399, AUR62030968

Component RRP41 (2):
- LOC110714286 (exosome complex component RRP41 homolog)
- AUR62023504

Component RRP42 (3):
LOC110714288 LOC110725316 LOC110690772

Component RRP43 (2):
AUR62024448, LOC110707284

Component RRP45 (4):
- AUR62023015
- LOC110705620 (exosome complex component RRP45B-like)
- LOC110735153 (exosome complex component RRP45B-like)
- LOC110738990 (exosome complex component RRP45B-like)

Component RRP46 (2):
- AUR62043392
- LOC110705584 (exosome complex exonuclease RRP46 homolog)

Component RRP4 (3):
- LOC110711881 (exosome complex component RRP4 homolog)
- AUR62006496
- AUR62006497

Component CSL4 (2):
- AUR62000636
- LOC110701406 (exosome complex component CSL4)

Component MTR3/RRP41L (2):
AUR62026913 LOC110724951

MapMan bin: RNA processing > RNA surveillance > exosome complex > EXO9 core complex
Identifier: 16.4.1.1
Parent bin: RNA processing > RNA surveillance > exosome complex
Child terms with annotated genes: RNA processing > RNA surveillance > exosome complex > EXO9 core complex > component RRP40 (2); RNA processing > RNA surveillance > exosome complex > EXO9 core complex > component RRP41 (2); RNA processing > RNA surveillance > exosome complex > EXO9 core complex > component RRP42 (3); RNA processing > RNA surveillance > exosome complex > EXO9 core complex > component RRP43 (2); RNA processing > RNA surveillance > exosome complex > EXO9 core complex > component RRP45 (4); RNA processing > RNA surveillance > exosome complex > EXO9 core complex > component RRP46 (2); RNA processing > RNA surveillance > exosome complex > EXO9 core complex > component RRP4 (3); RNA processing > RNA surveillance > exosome complex > EXO9 core complex > component CSL4 (2); RNA processing > RNA surveillance > exosome complex > EXO9 core complex > component MTR3/RRP41L (2)
